Folate transport and metabolism - Candidatus Planktophila sulfonica
KEGG pathway psuf04981
Organism: Candidatus Planktophila sulfonica (Prokaryotes > Bacteria > Actinomycetota > Planktophila)
Genes are placed on KEGG's reference pathway by orthology. The organism may not use every step.
Class: Organismal Systems > Digestive system

Genes
- A1sIA56_00590: 5-formyltetrahydrofolate cyclo-ligase [K01934; EC 6.3.3.2]
- A1sIA56_01240: glycine hydroxymethyltransferase [K00600; EC 2.1.2.1]
- A1sIA56_04825: glycine hydroxymethyltransferase [K00600; EC 2.1.2.1]
- A1sIA56_03310: 5-methyltetrahydrofolate--homocysteine methyltransferase [K00548; EC 2.1.1.13]
